(R)-pantothenate biosynthesis in Agrococcus pavilionensis RW1

Class: Cofactor biosynthesis. Proteins placed by automatic annotation (unreviewed entries).

Sub-pathway: (R)-pantoate from 3-methyl-2-oxobutanoate
Step 1 of 2: 3-methyl-2-oxobutanoate hydroxymethyltransferase (EC 2.1.2.11). Genes: panB (L332_01025, U1L807)
  (6R)-5,10-methylene-5,6,7,8-tetrahydrofolate + 3-methyl-2-oxobutanoate + H2O = 2-dehydropantoate + (6S)-5,6,7,8-tetrahydrofolate [RHEA:11824]
Step 2 of 2: 2-dehydropantoate 2-reductase (EC 1.1.1.169). Genes: L332_04675 (U1L9R4), L332_11920 (U1LD51)
  (R)-pantoate + NADP(+) = 2-dehydropantoate + NADPH + H(+) [RHEA:16233]

Sub-pathway: (R)-pantothenate from (R)-pantoate and beta-alanine
Step 1 of 1: pantoate--beta-alanine ligase (AMP-forming) (EC 6.3.2.1). Genes: panC (L332_05930, U1MTJ4)
  (R)-pantoate + beta-alanine + ATP = (R)-pantothenate + AMP + diphosphate + H(+) [RHEA:10912]
